# RNA biosynthesis > organelle machinery > RNA polymerase activities > plastid-encoded RNA polymerase (PEP) complex > core components

Organism: Lotus japonicus
Source: MapMan bin assignment (MapMan store resource 543)

RNA biosynthesis > organelle machinery > RNA polymerase activities > plastid-encoded RNA polymerase (PEP) complex > core components > core component RpoA (1):
rpoA

RNA biosynthesis > organelle machinery > RNA polymerase activities > plastid-encoded RNA polymerase (PEP) complex > core components > core component RpoB (1):
rpoB

RNA biosynthesis > organelle machinery > RNA polymerase activities > plastid-encoded RNA polymerase (PEP) complex > core components > core component RpoC1 (1):
rpoC1

RNA biosynthesis > organelle machinery > RNA polymerase activities > plastid-encoded RNA polymerase (PEP) complex > core components > core component RpoC2 (1):
rpoC2

Identifier: 15.6.1.2.1
Parent bin: RNA biosynthesis > organelle machinery > RNA polymerase activities > plastid-encoded RNA polymerase (PEP) complex
Child terms with annotated genes: RNA biosynthesis > organelle machinery > RNA polymerase activities > plastid-encoded RNA polymerase (PEP) complex > core components > core component RpoA (1); RNA biosynthesis > organelle machinery > RNA polymerase activities > plastid-encoded RNA polymerase (PEP) complex > core components > core component RpoB (1); RNA biosynthesis > organelle machinery > RNA polymerase activities > plastid-encoded RNA polymerase (PEP) complex > core components > core component RpoC1 (1); RNA biosynthesis > organelle machinery > RNA polymerase activities > plastid-encoded RNA polymerase (PEP) complex > core components > core component RpoC2 (1)
